Phosphatidylethanolamine biosynthesis in Streptomyces kaniharaensis

Class: Phospholipid metabolism. Proteins placed by automatic annotation (unreviewed entries).

Sub-pathway: phosphatidylethanolamine from CDP-diacylglycerol
Step 2 of 2: phosphatidylserine decarboxylase (EC 4.1.1.65). Genes: psd (F7Q99_20540, A0A6N7KVG3)
  a 1,2-diacyl-sn-glycero-3-phospho-L-serine + H(+) = a 1,2-diacyl-sn-glycero-3-phosphoethanolamine + CO2 [RHEA:20828]
